Pathway: Cyanoamino acid metabolism - Candidatus Xianfuyuplasma coldseepsis
KEGG pathway xcl00460
Organism: Candidatus Xianfuyuplasma coldseepsis (Prokaryotes > Bacteria > Mycoplasmatota > Xianfuyuplasma)
Projected from a reference pathway through KEGG orthologs, so not all of it need apply to this organism.
Class: Metabolism > Metabolism of other amino acids

Reactions
L-Asparagine => L-Aspartate. L-Asparagine + H2O <=> L-Aspartate + Ammonia (R00485, EC 3.5.1.1). Catalysed by L-asparaginase: G4Z02_08610.
3-Cyano-L-alanine => gamma-Glutamyl-beta-cyanoalanine. 3-Cyano-L-alanine + L-Glutamate <=> gamma-Glutamyl-beta-cyanoalanine + H2O (R03970, EC 2.3.2.2). Catalysed by gamma-glutamyltranspeptidase / glutathione hydrolase: G4Z02_07865.
3-Aminopropiononitrile => gamma-Glutamyl-beta-aminopropiononitrile. 3-Aminopropiononitrile + L-Glutamate <=> gamma-Glutamyl-beta-aminopropiononitrile + H2O (R03971, EC 2.3.2.2). Catalysed by gamma-glutamyltranspeptidase / glutathione hydrolase: G4Z02_07865.
Dhurrin => (S)-4-Hydroxymandelonitrile. Dhurrin + H2O <=> (S)-4-Hydroxymandelonitrile + beta-D-Glucose (R10035, EC 3.2.1.21). Catalysed by beta-glucosidase: G4Z02_01260, G4Z02_02520, G4Z02_04655.
Glycine <=> L-Serine. 5,10-Methylenetetrahydrofolate + Glycine + H2O <=> Tetrahydrofolate + L-Serine (R00945, EC 2.1.2.1). Catalysed by glycine hydroxymethyltransferase: G4Z02_03835.
Prunasin => Mandelonitrile. Prunasin + H2O <=> Mandelonitrile + D-Glucose (R02558, EC 3.2.1.21). Catalysed by beta-glucosidase: G4Z02_01260, G4Z02_02520, G4Z02_04655.
Amygdalin => Prunasin. Prunasin + D-Glucose <=> Amygdalin + H2O (R02985, EC 3.2.1.21). Catalysed by beta-glucosidase: G4Z02_01260, G4Z02_02520, G4Z02_04655.
Lotaustralin => (2R)-2-Hydroxy-2-methylbutanenitrile. Lotaustralin + H2O <=> (2R)-2-Hydroxy-2-methylbutanenitrile + beta-D-Glucose (R10039, EC 3.2.1.21). Catalysed by beta-glucosidase: G4Z02_01260, G4Z02_02520, G4Z02_04655.
Linamarin => Acetone cyanohydrin. Linamarin + H2O <=> Acetone cyanohydrin + beta-D-Glucose (R10040, EC 3.2.1.21). Catalysed by beta-glucosidase: G4Z02_01260, G4Z02_02520, G4Z02_04655.
